Glyoxylate and dicarboxylate metabolism in Extibacter muris DSM 28560
Subsystem of AGORA2 Extibacter muris DSM 28560, a genome-scale metabolic model of Extibacter muris DSM 28560, version 2.01. It holds 6 reactions and 9 genes.

reaction | equation | compartment | EC | gene rule | PMID
Formate Dehydrogenase | Formate + NAD+ → CO2 + NADH | cytosol | 1.2.1.2 | Extibacter_muris_DSM_28560__.RAST.CDS.3238 | -
Glyoxylate Oxidase | glyoxylate + H2O + NAD+ → 2 H+ + NADH + oxalate(2-) | cytosol | - | Extibacter_muris_DSM_28560__.RAST.CDS.3978 | -
Phosphoglycolate Phosphatase | 2-phosphonatoglycolate(3-) + H2O → glycolate + phosphate | cytosol | 3.1.3.18 | Extibacter_muris_DSM_28560__.RAST.CDS.1193 or Extibacter_muris_DSM_28560__.RAST.CDS.4057 | -
L(+)-tartrate dehydratase | L-tartrate → H2O + Oxaloacetate | cytosol | 4.2.1.32 | Extibacter_muris_DSM_28560__.RAST.CDS.355 or Extibacter_muris_DSM_28560__.RAST.CDS.354 | -
tartronate semialdehyde reductase irreversible | 2-Hydroxy-3-oxopropanoate + H+ + NADH → D-glycerate + NAD+ | cytosol | - | Extibacter_muris_DSM_28560__.RAST.CDS.2847 or Extibacter_muris_DSM_28560__.RAST.CDS.2772 or Extibacter_muris_DSM_28560__.RAST.CDS.1748 | -
tartronate semialdehyde reductase, NADP | 2-Hydroxy-3-oxopropanoate + H+ + NADPH ⇌ D-glycerate + NADP+ | cytosol | 1.1.1.60 | Extibacter_muris_DSM_28560__.RAST.CDS.2772 or Extibacter_muris_DSM_28560__.RAST.CDS.1748 or Extibacter_muris_DSM_28560__.RAST.CDS.2847 | -